UMP biosynthesis via salvage pathway in Roseovarius faecimaris

Class: Pyrimidine metabolism. Proteins placed by automatic annotation (unreviewed entries).

Sub-pathway: UMP from uracil
Step 1 of 1: uracil phosphoribosyltransferase (EC 2.4.2.9). Genes: upp (EI983_13080, A0A6I6ISH0)
  UMP + diphosphate = 5-phospho-alpha-D-ribose 1-diphosphate + uracil [RHEA:13017]
